Glycolysis in Prunus yedoensis var. nudiflora

Class: Carbohydrate degradation. Proteins placed by automatic annotation (unreviewed entries).

Sub-pathway: D-glyceraldehyde 3-phosphate and glycerone phosphate from D-glucose
Step 1 of 4: hexokinase (EC 2.7.1.1). Genes: Pyn_18939 (A0A314YVF5)
  a D-hexose + ATP = a D-hexose 6-phosphate + ADP + H(+) [RHEA:22740]
  D-fructose + ATP = D-fructose 6-phosphate + ADP + H(+) [RHEA:16125]
Step 2 of 4: glucose-6-phosphate isomerase (EC 5.3.1.9). Genes: pgi (Pyn_37050, A0A314UMC8), pgi (Pyn_37377, A0A314Z040)
  alpha-D-glucose 6-phosphate = beta-D-fructose 6-phosphate [RHEA:11816]
Step 3 of 4: diphosphate--fructose-6-phosphate 1-phosphotransferase (EC 2.7.1.90). Genes: PFP-BETA (Pyn_13252, A0A314UKI9), Pyn_32609 (A0A314YBY8), Pyn_40174 (A0A314YCQ9), PFP-BETA (Pyn_35178, A0A314YK56), PFP-BETA (Pyn_00187, A0A314Z0B0)
  beta-D-fructose 6-phosphate + diphosphate = beta-D-fructose 1,6-bisphosphate + phosphate + H(+) [RHEA:13613]
Step 3 of 4: 6-phosphofructokinase (EC 2.7.1.11). Genes: PFK (Pyn_10289, A0A314XGT4), Pyn_28393 (A0A314Y3Y1), PFK (Pyn_02690, A0A314YMI3), PFK (Pyn_29618, A0A314YPR5), PFK (Pyn_23926, A0A314YZ71), PFK (Pyn_06409, A0A314Z0V2), PFK (Pyn_18962, A0A315A937)
  beta-D-fructose 6-phosphate + ATP = beta-D-fructose 1,6-bisphosphate + ADP + H(+) [RHEA:16109]
Step 4 of 4: fructose-bisphosphate aldolase (EC 4.1.2.13). Genes: Pyn_30622 (A0A314UB35), Pyn_35010 (A0A314UPY3), Pyn_35009 (A0A314URX8), Pyn_21677 (A0A314XST5), Pyn_21676 (A0A314Y2G7), Pyn_04148 (A0A314Y9X2), Pyn_32286 (A0A314Z753), Pyn_21576 (A0A314ZB40), Pyn_09134 (A0A314ZCA7), Pyn_16919 (A0A314ZK63)
  beta-D-fructose 1,6-bisphosphate = D-glyceraldehyde 3-phosphate + dihydroxyacetone phosphate [RHEA:14729]

Sub-pathway: pyruvate from D-glyceraldehyde 3-phosphate
Step 3 of 5: phosphoglycerate mutase (2,3-diphosphoglycerate-dependent) (EC 5.4.2.11); phosphoglycerate mutase (2,3-diphosphoglycerate-independent) (EC 5.4.2.12). Genes: Pyn_17317 (A0A314YBB4), Pyn_21446 (A0A314YW45)
  (2R)-2-phosphoglycerate = (2R)-3-phosphoglycerate [RHEA:15901]
Step 5 of 5: pyruvate kinase (EC 2.7.1.40). Genes: Pyn_04827 (A0A314UFS6), Pyn_01017 (A0A314UG89), Pyn_01024 (A0A314UGV4), Pyn_20225 (A0A314ULY2), Pyn_18721 (A0A314UZK1), Pyn_09971 (A0A314XIQ9), Pyn_22892 (A0A314XJP9), Pyn_22132 (A0A314XPM1), Pyn_09323 (A0A314YD16), Pyn_08654 (A0A314YM80), Pyn_22428 (A0A314ZEB7), Pyn_16499 (A0A314ZPR2)
  pyruvate + ATP = phosphoenolpyruvate + ADP + H(+) [RHEA:18157]

Not placed at a step:
Member: ceramidase (EC 3.5.1.23). Genes: Pyn_00416 (A0A314XSM8)
  an N-acylsphing-4-enine + H2O = sphing-4-enine + a fatty acid [RHEA:20856]
Other members. Genes: Pyn_26719 (A0A314UG96), Pyn_23157 (A0A314UKI0), Pyn_01023 (A0A314UP82), Pyn_29909 (A0A314UW76), Pyn_04074 (A0A314Y207), Pyn_00120 (A0A314YI21), Pyn_13533 (A0A314YTP8), Pyn_31401 (A0A314YVE2), Pyn_10456 (A0A314ZLG4), Pyn_06958 (A0A314ZRH1), Pyn_14907 (A0A314ZSA0), Pyn_04044 (A0A315AEI9), Pyn_36736 (A0A315AF20)
